Tricarboxylic acid cycle in Gelatoporia subvermispora B

Class: Carbohydrate metabolism. Proteins placed by automatic annotation (unreviewed entries).

Sub-pathway: succinate from succinyl-CoA (ligase route)
Step 1 of 1: succinate--CoA ligase (ADP-forming) (EC 6.2.1.5). Genes: CERSUDRAFT_110235 (M2RB43)
  succinate + ATP + CoA = succinyl-CoA + ADP + phosphate [RHEA:17661]

Sub-pathway: fumarate from succinate (eukaryal route)
Step 1 of 1: succinate dehydrogenase (EC 1.3.5.1). Genes: CERSUDRAFT_117293 (M2PEX5), CERSUDRAFT_84567 (M2QHB0)
  a quinone + succinate = fumarate + a quinol [RHEA:40523]
